CDP-diacylglycerol biosynthesis in Paraburkholderia atlantica

Class: Phospholipid metabolism. Proteins placed by automatic annotation (unreviewed entries).

Sub-pathway: CDP-diacylglycerol from sn-glycerol 3-phosphate
Step 3 of 3: phosphatidate cytidylyltransferase (EC 2.7.7.41). Genes: HDG40_003480 (A0A7W8Q7U8)
  a 1,2-diacyl-sn-glycero-3-phosphate + CTP + H(+) = a CDP-1,2-diacyl-sn-glycerol + diphosphate [RHEA:16229]
